Organism: Allium sativum
Source: MapMan bin assignment (PLAZA 5.0)

Genes assigned to this bin (6):
Asa5G04533, Asa7G06402, Asa6G00108, Asa4G06147, Asa8G04443, Asa2G03845

MapMan bin: Protein biosynthesis > organelle machinery > translation termination > ribosome recycling factor (RRF)
Identifier: 17.7.5.3
Parent bin: Protein biosynthesis > organelle machinery > translation termination
